Ribosome biogenesis in eukaryotes - Xenorhabdus bovienii CS03
KEGG pathway xbv03008
Organism: Xenorhabdus bovienii CS03 (Prokaryotes > Bacteria > Enterobacteria > Xenorhabdus)
The steps and any description are KEGG's general ones. This genome's genes are matched to them by orthology.
Class: Genetic Information Processing > Translation

Genes
  rnc (XBW1_1669): Ribonuclease 3 [K03685; EC 3.1.26.3]
  orn (XBW1_4482): Oligoribonuclease [K13288; EC 3.1.-.-]
